Organism: Olea europaea
Source: MapMan bin assignment (PLAZA 5.0)

Genes assigned to this bin (3):
- Oeu063325.1
- Oeu015661.2
- Oeu043294.1

MapMan bin: Nutrient uptake > sulfur assimilation > sulfate assimilation > Fd-dependent sulfite reductase (SIR)
Identifier: 25.2.1.4
Parent bin: Nutrient uptake > sulfur assimilation > sulfate assimilation
